# Lysosome - Agromyces protaetiae
KEGG pathway agf04142
Organism: Agromyces protaetiae (Prokaryotes > Bacteria > Actinomycetota > Agromyces)
The steps and any description are KEGG's general ones. This genome's genes are matched to them by orthology.
Only part of this genome's gene assignments is listed here.
Class: Cellular Processes > Transport and catabolism

Lysosomes are membrane-delimited organelles in animal cells serving as the cell's main digestive compartment to which all sorts of macromolecules are delivered for degradation. They contain more than 40 hydrolases in an acidic environment (pH of about 5). After synthesis in the ER, lysosomal enzymes are decorated with mannose-6-phosphate residues, which are recognized by mannose-6-phosphate receptors in the trans-Golgi network. They are packaged into clathrin-coated vesicles and are transported to late endosomes. Substances for digestion are acquired by the lysosomes via a series of processes including endocytosis, phagocytosis, and autophagy.

Genes
ET445_09485: hypothetical protein [K01192; EC 3.2.1.25]
ET445_09490: hypothetical protein [K01192; EC 3.2.1.25]
ET445_10480: glycoside hydrolase family 2 protein [K01192; EC 3.2.1.25]
ET445_01240: hypothetical protein [K12373; EC 3.2.1.52]
ET445_02100: hypothetical protein [K12373; EC 3.2.1.52]
ET445_07810: beta-N-acetylhexosaminidase [K12373; EC 3.2.1.52]
ET445_07815: beta-N-acetylhexosaminidase [K12373; EC 3.2.1.52]
ET445_01960: formylglycine-generating enzyme family protein [K13444; EC 1.8.3.7]
ET445_02320: formylglycine-generating enzyme family protein [K13444; EC 1.8.3.7]
ET445_05440: DUF1211 domain-containing protein [K24915]
ET445_08280: DUF1211 domain-containing protein [K24915]
